Organism: Novimethylophilus kurashikiensis. Proteins placed by automatic annotation (unreviewed entries).

Sub-pathway: XMP from IMP
Step 1 of 1: IMP dehydrogenase (EC 1.1.1.205). Genes: guaB (NMK_2685, A0A2R5FFI0)
  IMP + NAD(+) + H2O = XMP + NADH + H(+) [RHEA:11708]

Pathway: XMP biosynthesis via de novo pathway (purine metabolism) in Novimethylophilus kurashikiensis.
